biotin biosynthesis from 8-amino-7-oxononanoate I

Organism: Rosa chinensis
Source: RchinensisCyc enzyme list, placed on PMN pathways by enzyme name (computationally predicted pathway/genome database)

Reactions in order:
1. S-adenosyl-L-methionine + (8S)-8-amino-7-oxononanoate <=> S-adenosyl-4-methylsulfanyl-2-oxobutanoate + (7R,8S)-diaminononanoate (EC 2.6.1.62; DAPASYN-RXN)
   enzyme: 7,8-diaminopelargonic acid synthase, encoded by RcHm_v2.0_Chr4g0403051
2. (7R,8S)-diaminononanoate + CO2 + ATP => dethiobiotin + phosphate + ADP + 3 H+ (EC 6.3.3.3; DETHIOBIOTIN-SYN-RXN)
   enzyme: dethiobiotin synthetase, encoded by RcHm_v2.0_Chr4g0403051
3. 2 S-adenosyl-L-methionine + a sulfurated [sulfur carrier] + dethiobiotin + 2 reduced [2Fe-2S] ferredoxin => an unsulfurated [sulfur carrier] + biotin + 2 5'-deoxyadenosine + 2 L-methionine + 2 oxidized [2Fe-2S] ferredoxin (EC 2.8.1.6; 2.8.1.6-RXN)
   enzyme: biotin synthase, encoded by RcHm_v2.0_Chr5g0045361, RcHm_v2.0_Chr2g0091251, RcHm_v2.0_Chr2g0146741, RcHm_v2.0_Chr6g0270801, RcHm_v2.0_Chr4g0406961, RcHm_v2.0_Chr4g0407001, RcHm_v2.0_Chr4g0408131, RcHm_v2.0_Chr2g0109351, RcHm_v2.0_Chr2g0109391, RcHm_v2.0_Chr6g0282621

Genes (11): RcHm_v2.0_Chr4g0403051, RcHm_v2.0_Chr5g0045361, RcHm_v2.0_Chr2g0091251, RcHm_v2.0_Chr2g0146741, RcHm_v2.0_Chr6g0270801, RcHm_v2.0_Chr4g0406961, RcHm_v2.0_Chr4g0407001, RcHm_v2.0_Chr4g0408131, RcHm_v2.0_Chr2g0109351, RcHm_v2.0_Chr2g0109391, RcHm_v2.0_Chr6g0282621

Identifier: PWY0-1507
Synonyms: biotin biosynthesis from 7-keto-8-aminopelargonate
Pathway class: Biotin Biosynthesis
Linked pathways: (8S)-8-amino-7-oxononanoate -> 8-amino-7-oxononanoate biosynthesis I; (8S)-8-amino-7-oxononanoate -> 8-amino-7-oxononanoate biosynthesis I
Evidence in the reference record: experimental

Summary (from the reference record of this pathway):
General information: biotin is a water soluble, heterocyclic cofactor for a small number of enzymes that facilitate the transfer of CO2 during carboxylation, decarboxylation and transcarboxylation reactions involved in fatty acid and carbohydrate metabolism [PMID 11706201, 15012185]. The biotin-requiring enzymes identified so far (including acetyl-CoA carboxylase, CPLX-6021, propionyl-CoA carboxylase, and pyruvate carboxylase) play essential roles in cell metabolism [PMID 8676868]. Biotin may also have functions in metabolism other than its mere catalytic role as an enzyme cofactor. It has been shown that biotin also carries out non-catalytic functions in the expression of methylcrotonyl-CoA carboxylase in Arabidopsis biotin-auxotroph mutants, by modulating and regulating gene expression [PMID 12644697]. Biotin biosynthesis is found in plants, bacteria (see BIOTIN-SYNTHESIS-PWY) and certain fungi. Although animals and most fungi cannot synthesize their own biotin, a daily intake is required for normal growth and development [PMID 11322938]. The biotin biosynthetic pathway has been explored in detail in bacteria (BIOTIN-SYNTHESIS-PWY). The ongoing success in sequencing whole genomes from other organisms has provided evidence that the general steps in bacterial biotin synthesis are conserved in plants [PMID 11322938]. About this pathway: The biotin pathway has been investigated using biotin-auxotroph mutants of bacteria and Arabidopsis thaliana. In Arabidopsis it could be shown that two enzymes correspond to certain mutations bio1 which has been shown to encode the biotin biosynthetic enzyme 7, 8-diaminopelargonic acid aminotransferase [PMID 8676868] and bio2 which encodes for the biotin synthase [PMID 8680961]. Biotin synthase is regarded as a key enzyme of the pathway. Despite of extensive studies the catalytic mechanism of this last step remains enigmatic and all the components involved in the reaction are not known yet. The reaction involves the insertion of a sulfur atom between the C 6 and C 9 of the imidazolidone ring of dethiobiotin and requires S-adenosyl-methionine (AdoMet) and a physiological reduction system to assemble the thiophene ring of biotin [PMID 0009501126]. During the reaction a radical species is generated by the reductive cleavage of AdoMet to introduce sulfur into dethiobiotin [PMID 11322938, 12714594]. The source of the sulfur in plants is not yet established but it has been proposed that biotin synthase itself may act as immediate sulfur donor hence proposing that biotin synthase is a reactant as well as a catalyst [PMID 9920791]. However, the biotin synthase activity could be clearly demonstrated in Arabidopsis utilizing the synthase and accessory proteins from E. coli [PMID 11706201]. It has been shown that mitochondrial components are necessary for the function of the enzyme, acting similar to the flavodoxin reduction system found in E. coli. The mitochondrial components identified were adrenodoxin, adrenodoxin reductase and cystein desulfurase (Nfs1) which proved to be essential for the plant biotin synthase reaction and accommodates the cellular location of the enzyme [PMID 12714594]. While the plant pathway is very similar to the bacterial one, a stable intermediate (9-mercaptodethiobiotin) was identified from cell cultures of lavender which differs from the pathway found in bacterial cells [PMID 8223585]. This compound is involved in the last step in biotin biosynthesis. The reaction, catalyzed by biotin synthase, is very complex and not yet fully understood. Furthermore, biotin synthase is the only enzyme of the pathway which has been investigated in plants on the molecular level [PMID 8680961, 9428635, 11706201, 12714594]. The enzyme catalyzing the first committed step of the biotin biosynthesis, i.e. 8-amino-7-oxononanoate synthase (AtbioF) is localised in the cytosol and not in the mitochondrium as is the last enzyme of the pathway biotin synthase. That strongly indicates that this pathway is compartimentalized which is also in contrast to the bacterial variant [PMID 16299174]. This complex spatial organization of biotin metabolism is comparable to the tetrahydrofolate biosynthesis (tetrahydrofolate biosynthesis II), another vitamin synthesized only by plants and microorganisms.
